Organism: Callithrix jacchus

Ligands in cell-cell communication lists:
1. COL4A1: listed by ConnectomeDB2025; inferred from the human pair; PMID 25118328
2. COL4A2: listed by ConnectomeDB2025; inferred from the human pair; PMID 25118328
3. COL4A3: listed by ConnectomeDB2025; inferred from the human pair; PMID 25118328
4. COL4A4: listed by ConnectomeDB2025; inferred from the human pair; PMID 25118328
5. COL4A5: listed by ConnectomeDB2025; inferred from the human pair; PMID 25118328
6. COL4A6: listed by ConnectomeDB2025; inferred from the human pair; PMID 25118328
7. LAMA2: listed by ConnectomeDB2025; inferred from the human pair; PMID 25695270
8. PRNP (Major prion protein): listed by ConnectomeDB2025; inferred from the human pair; PMID 27501152

Receptor: ADGRG6